Xylene degradation - Mangrovivirga cuniculi
KEGG pathway fpf00622
Organism: Mangrovivirga cuniculi (Prokaryotes > Bacteria > Bacteroidota > Mangrovivirga)
Derived from the reference map by orthology, which does not show that the pathway is active here.
Class: Metabolism > Xenobiotics biodegradation and metabolism

Reactions
* 4-Methylcatechol => 2-Hydroxy-5-methyl-cis,cis-muconic semialdehyde. 4-Methylcatechol + Oxygen <=> 2-Hydroxy-5-methyl-cis,cis-muconic semialdehyde (R05295, EC 1.13.11.2). Catalysed by catechol 2,3-dioxygenase: DCC35_12010.
* 2,3-Dihydroxytoluene => 2-Hydroxy-6-keto-2,4-heptadienoate. 2,3-Dihydroxytoluene + Oxygen <=> 2-Hydroxy-6-keto-2,4-heptadienoate (R04089, EC 1.13.11.2). Catalysed by catechol 2,3-dioxygenase: DCC35_12010.
